# Arginine biosynthesis - Halarcobacter anaerophilus
KEGG pathway aana00220
Organism: Halarcobacter anaerophilus (Prokaryotes > Bacteria > Campylobacterota > Halarcobacter)
The steps and any description are KEGG's general ones. This genome's genes are matched to them by orthology.
Class: Metabolism > Amino acid metabolism

[Ornithine biosynthesis, glutamate => ornithine (module M00028, complete in this genome)]
(1) L-Glutamate => N-Acetyl-L-glutamate. Acetyl-CoA + L-Glutamate <=> CoA + N-Acetyl-L-glutamate (R00259, EC 2.3.1.1). Catalysed by amino-acid N-acetyltransferase: AANAER_1764; glutamate N-acetyltransferase / amino-acid N-acetyltransferase: argJ (AANAER_2029).
(2) N-Acetyl-L-glutamate => N-Acetyl-L-glutamate 5-phosphate. ATP + N-Acetyl-L-glutamate <=> ADP + N-Acetyl-L-glutamate 5-phosphate (R02649, EC 2.7.2.8). Catalysed by acetylglutamate kinase: argB (AANAER_0457).
(3) N-Acetyl-L-glutamate 5-phosphate => N-Acetyl-L-glutamate 5-semialdehyde. N-Acetyl-L-glutamate 5-semialdehyde + Orthophosphate + NADP+ <=> N-Acetyl-L-glutamate 5-phosphate + NADPH + H+ (R03443, EC 1.2.1.38). Catalysed by N-acetyl-gamma-glutamyl-phosphate reductase: argC (AANAER_0840).
(4) N-Acetyl-L-glutamate 5-semialdehyde => N-Acetylornithine. N-Acetylornithine + 2-Oxoglutarate <=> N-Acetyl-L-glutamate 5-semialdehyde + L-Glutamate (R02283, EC 2.6.1.11). Catalysed by acetylornithine/N-succinyldiaminopimelate aminotransferase: argD (AANAER_2608).
(5) N-Acetylornithine <=> L-Ornithine. N-Acetylornithine + L-Glutamate <=> L-Ornithine + N-Acetyl-L-glutamate (R02282, EC 2.3.1.35). Catalysed by glutamate N-acetyltransferase / amino-acid N-acetyltransferase: argJ.

[Arginine biosynthesis, ornithine => arginine (module M00844, complete in this genome)]
(1) Carbamoyl phosphate + L-Ornithine => L-Citrulline. Carbamoyl phosphate + L-Ornithine <=> Orthophosphate + L-Citrulline (R01398, EC 2.1.3.3). Catalysed by ornithine carbamoyltransferase: argF (AANAER_1448).
(2) L-Citrulline + L-Aspartate => N-(L-Arginino)succinate. ATP + L-Citrulline + L-Aspartate <=> AMP + Diphosphate + N-(L-Arginino)succinate (R01954, EC 6.3.4.5). Catalysed by argininosuccinate synthase: argG (AANAER_1432).
(3) N-(L-Arginino)succinate => L-Arginine + Fumarate. N-(L-Arginino)succinate <=> Fumarate + L-Arginine (R01086, EC 4.3.2.1). Catalysed by argininosuccinate lyase: argH (AANAER_0836).

[Ornithine-ammonia cycle (module M00978, partly present)]
(1) Ammonia => L-Glutamine. ATP + L-Glutamate + Ammonia <=> ADP + Orthophosphate + L-Glutamine (R00253, EC 6.3.1.2). Catalysed by glutamine synthetase: glnA (AANAER_2505).
(2) L-Glutamine => Carbamoyl phosphate. 2 ATP + L-Glutamine + HCO3- + H2O <=> 2 ADP + Orthophosphate + L-Glutamate + Carbamoyl phosphate (R00575, EC 6.3.5.5). Catalysed by carbamoyl-phosphate synthase large subunit: carB (AANAER_1225); carbamoyl-phosphate synthase small subunit: carA (AANAER_0235).
(3) Carbamoyl phosphate => L-Citrulline. Reaction R01398 (argF), as in step 1 of module M00844.
(4) L-Citrulline => N-(L-Arginino)succinate. Reaction R01954 (argG), as in step 2 of module M00844.
(5) N-(L-Arginino)succinate => L-Arginine. Reaction R01086 (argH), as in step 3 of module M00844.
(6) L-Arginine => CO2 + Ammonia. Reaction R13308. No gene is listed for this step.

[Further reactions]
  L-Glutamate <=> Ammonia. L-Glutamate + NAD+ + H2O <=> 2-Oxoglutarate + Ammonia + NADH + H+ (R00243, EC 1.4.1.2). Catalysed by glutamate dehydrogenase: gdh2 (AANAER_1066).
  L-Glutamine => Ammonia. L-Glutamine + H2O <=> L-Glutamate + Ammonia (R00256, EC 3.5.1.2, 6.3.5.5). Catalysed by carbamoyl-phosphate synthase large subunit: carB; carbamoyl-phosphate synthase small subunit: carA; phosphoribosylformylglycinamidine synthase subunit PurQ / glutaminase: purQ (AANAER_0350).
  Urea <=> Urea-1-carboxylate. ATP + Urea + HCO3- <=> ADP + Orthophosphate + Urea-1-carboxylate (R00774, EC 6.3.4.6). Catalysed by urea/guanidine carboxylase: ucaA (AANAER_1983).
  Urea-1-carboxylate => CO2. Urea-1-carboxylate + H2O <=> 2 CO2 + 2 Ammonia (R00005, EC 3.5.1.54). Catalysed by allophanate hydrolase: AANAER_1982.
  Urea => Ammonia + HCO3-. Urea + 2 H2O <=> HCO3- + 2 Ammonia (R13420, EC 3.5.1.5). Catalysed by urease subunit alpha: ureB (AANAER_0023); urease subunit gamma/beta: ureA (AANAER_0024).
  2-Oxoglutarate => L-Glutamate. L-Aspartate + 2-Oxoglutarate <=> Oxaloacetate + L-Glutamate (R00355, EC 2.6.1.1). Catalysed by aspartate aminotransferase: aspB (AANAER_1868).

[Compounds on the reference map, across all species]
CO2; Ammonia; L-Glutamate; 2-Oxoglutarate; L-Aspartate; L-Arginine; L-Glutamine; L-Ornithine; Urea; Fumarate; Carbamoyl phosphate; L-Citrulline; N-Acetylornithine; N-Acetyl-L-glutamate; Urea-1-carboxylate; N-Acetyl-L-glutamate 5-semialdehyde; N-(L-Arginino)succinate; N-Acetyl-L-glutamate 5-phosphate; N-Acetyl-L-citrulline; LysW-L-glutamate; LysW-L-glutamyl 5-phosphate; LysW-L-glutamate 5-semialdehyde; LysW-L-ornithine

[Modules complete in this genome]
  Ornithine biosynthesis, glutamate => ornithine (M00028)
  Arginine biosynthesis, ornithine => arginine (M00844)

[Related pathways]
  Citrate cycle (TCA cycle); Pyrimidine metabolism; Alanine, aspartate and glutamate metabolism; Arginine and proline metabolism; D-Amino acid metabolism; Nitrogen metabolism
